Rap guanine nucleotide exchange factor 2 with cAMP (Rap guanine nucleotide exchange factor 2, Rapgef2, UniProt E9QMD0)

Organism: Mus musculus
Cofactors: cAMP

Reactions catalysed:
GTPase HRas with GDP + Guanosine triphosphate => GTPase HRas with GTP + Guanosine diphosphate

Reactions it takes part in:
cAMP + Rap guanine nucleotide exchange factor 2 => Rap guanine nucleotide exchange factor 2 with cAMP

Function:
Functions as a guanine nucleotide exchange factor (GEF), which activates Rap and Ras family of small GTPases by exchanging bound GDP for free GTP in a cAMP-dependent manner. Serves as a link between cell surface receptors and Rap/Ras GTPases in intracellular signaling cascades. Acts also as an effector for Rap1 by direct association with Rap1-GTP thereby leading to the amplification of Rap1-mediated signaling. Shows weak activity on HRAS. It is controversial whether RAPGEF2 binds cAMP and cGMP or not. Its binding to ligand-activated beta-1 adrenergic receptor ADRB1 leads to the Ras activation through the G(s)-alpha signaling pathway. Involved in the cAMP-induced Ras and Erk1/2 signaling pathway that leads to sustained inhibition of long term melanogenesis by reducing dendrite extension and melanin synthesis. Provides also inhibitory signals for cell proliferation of melanoma cells and promotes their apoptosis in a cAMP-independent nanner. Regulates cAMP-induced neuritogenesis by mediating the Rap1/B-Raf/ERK signaling through a pathway that is independent on both PKA and RAPGEF3/RAPGEF4. Involved in neuron migration and in the formation of the major forebrain fiber connections forming the corpus callosum, the anterior commissure and the hippocampal commissure during brain development. Involved in neuronal growth factor (NGF)-induced sustained activation of Rap1 at late endosomes and in brain-derived neurotrophic factor (BDNF)-induced axon outgrowth of hippocampal neurons. Plays a role in the regulation of embryonic blood vessel formation and in the establishment of basal junction integrity and endothelial barrier function. May be involved in the regulation of the vascular endothelial growth factor receptor KDR and cadherin CDH5 expression at allantois endothelial cell-cell junctions.